A KEGG organism pathway
Organism: Rhizobiales bacterium NRL2 (Prokaryotes > Bacteria > Alphaproteobacteria > unclassified Rhizobiales)
Genes are placed on KEGG's reference pathway by orthology. The organism may not use every step.

Reactions
L-Methionine => S-Adenosyl-L-methionine. Orthophosphate + Diphosphate + S-Adenosyl-L-methionine <=> ATP + L-Methionine + H2O (R00177, EC 2.5.1.6). Catalysed by S-adenosylmethionine synthetase: TEF_00775, TEF_06065.
3-Dehydroshikimate => 3,5-Dehydroshikimate. 3-Dehydroshikimate + NADP+ <=> 3,5-Dehydroshikimate + NADPH + H+ (R12885, EC 1.1.1.25). Catalysed by shikimate dehydrogenase: TEF_01035.

Name of this pathway: Biosynthesis of various plant secondary metabolites - Rhizobiales bacterium NRL2
KEGG pathway rbm00999
Class: Metabolism > Biosynthesis of other secondary metabolites
